Organism: Rattus norvegicus (translated from human by orthology)
Evidence: text mining, prediction, high-throughput screens or automatic expansion of pathway diagrams; not curated as such by hand

Text-mined or predicted regulation:
Transcription factors without a cited paper, each regulates transcription of [this gene product]: A0A8I5ZMQ8, Egr1, Fos, Hnf4a, Mitf, Runx1, Tfap2c [PAZAR, DoRothEA confidence D]; Gata1, Gata2, Tal1 [ENCODE-proximal]

Target: A0A8I5YCB8
Identifier: A0A8I5YCB8